Pathway: Folate transport and metabolism - Lactiplantibacillus brownii
KEGG pathway lbs04981
Organism: Lactiplantibacillus brownii (Prokaryotes > Bacteria > Bacilli > Lactiplantibacillus)
The steps and any description are KEGG's general ones. This genome's genes are matched to them by orthology.
Only part of this genome's gene assignments is listed here.
Class: Organismal Systems > Digestive system

## Genes
* dfrA (MH1LPH_14240): dihydrofolate reductase [K00287; EC 1.5.1.3]
* metH (MH1LPH_10290): homocysteine S-methyltransferase [K00547; EC 2.1.1.10]
* thyA (MH1LPH_14250): thymidylate synthase [K00560; EC 2.1.1.45]
* glyA (MH1LPH_18920): glycine hydroxymethyltransferase [K00600; EC 2.1.2.1]
* fthC (MH1LPH_12250): 5-formyltetrahydrofolate cyclo-ligase [K01934; EC 6.3.3.2]
